S-adenosyl-L-methionine biosynthesis in Salicibibacter kimchii

Class: Amino-acid biosynthesis. Proteins placed by automatic annotation (unreviewed entries).

Sub-pathway: S-adenosyl-L-methionine from L-methionine
Step 1 of 1: methionine adenosyltransferase (EC 2.5.1.6). Genes: metK (DT065_08495, A0A345BYM7)
  L-methionine + ATP + H2O = S-adenosyl-L-methionine + phosphate + diphosphate [RHEA:21080]
